Spermidine biosynthesis in Ramlibacter agri

Class: Amine and polyamine biosynthesis. Proteins placed by automatic annotation (unreviewed entries).

Sub-pathway: spermidine from putrescine
Step 1 of 1: spermidine synthase (EC 2.5.1.16). Genes: speE (HHL11_02480, A0A848GZ70)
  S-adenosyl 3-(methylsulfanyl)propylamine + putrescine = S-methyl-5'-thioadenosine + spermidine + H(+) [RHEA:12721]
